A KEGG organism pathway
Organism: Simkania negevensis (Prokaryotes > Bacteria > Chlamydiota > Simkania)
Genes are placed on KEGG's reference pathway by orthology. The organism may not use every step.

Reactions
UDP-N-acetyl-alpha-D-glucosamine => UDP-N-acetyl-3-(1-carboxyvinyl)-D-glucosamine. Phosphoenolpyruvate + UDP-N-acetyl-alpha-D-glucosamine <=> UDP-N-acetyl-3-(1-carboxyvinyl)-D-glucosamine + Orthophosphate (R00660, EC 2.5.1.7). Catalysed by UDP-N-acetylglucosamine 1-carboxyvinyltransferase: murA (SNE_A22000).
UDP-N-acetyl-3-(1-carboxyvinyl)-D-glucosamine => UDP-N-acetylmuramate. UDP-N-acetylmuramate + NAD+ <=> UDP-N-acetyl-3-(1-carboxyvinyl)-D-glucosamine + NADH + H+ (R03191, EC 1.3.1.98). Catalysed by UDP-N-acetylmuramate dehydrogenase: murB (SNE_A13990).
UDP-N-acetylmuramate => UDP-N-acetylmuramoyl-L-alanine. ATP + UDP-N-acetylmuramate + L-Alanine <=> ADP + Orthophosphate + UDP-N-acetylmuramoyl-L-alanine (R03193, EC 6.3.2.8). Catalysed by UDP-N-acetylmuramate--alanine ligase: murC_ddl (SNE_A17200).
UDP-N-acetylmuramoyl-L-alanine => UDP-N-acetylmuramoyl-L-alanyl-D-glutamate. ATP + UDP-N-acetylmuramoyl-L-alanine + D-Glutamate <=> ADP + Orthophosphate + UDP-N-acetylmuramoyl-L-alanyl-D-glutamate (R02783, EC 6.3.2.9). Catalysed by UDP-N-acetylmuramoylalanine--D-glutamate ligase: murD (SNE_A17280).
UDP-N-acetylmuramoyl-L-alanyl-gamma-D-glutamyl-L-lysine + D-Alanyl-D-alanine => UDPMurNAc(oyl-L-Ala-D-gamma-Glu-L-Lys-D-Ala-D-Ala). ATP + UDP-N-acetylmuramoyl-L-alanyl-gamma-D-glutamyl-L-lysine + D-Alanyl-D-alanine <=> ADP + Orthophosphate + UDPMurNAc(oyl-L-Ala-D-gamma-Glu-L-Lys-D-Ala-D-Ala) (R04573, EC 6.3.2.10). Catalysed by UDP-N-acetylmuramoyl-tripeptide--D-alanyl-D-alanine ligase: murF (SNE_A17300).
UDPMurNAc(oyl-L-Ala-D-gamma-Glu-L-Lys-D-Ala-D-Ala) + di-trans,poly-cis-Undecaprenyl phosphate => MurAc(oyl-L-Ala-D-gamma-Glu-L-Lys-D-Ala-D-Ala)-diphospho-undecaprenol. UDPMurNAc(oyl-L-Ala-D-gamma-Glu-L-Lys-D-Ala-D-Ala) + di-trans,poly-cis-Undecaprenyl phosphate <=> UMP + MurAc(oyl-L-Ala-D-gamma-Glu-L-Lys-D-Ala-D-Ala)-diphospho-undecaprenol (R05629, EC 2.7.8.13). Catalysed by phospho-N-acetylmuramoyl-pentapeptide-transferase: mraY (SNE_A17290).
MurAc(oyl-L-Ala-D-gamma-Glu-L-Lys-D-Ala-D-Ala)-diphospho-undecaprenol => Undecaprenyl-diphospho-N-acetylmuramoyl-(N-acetylglucosamine)-L-alanyl-gamma-D-glutamyl-L-lysyl-D-alanyl-D-alanine. MurAc(oyl-L-Ala-D-gamma-Glu-L-Lys-D-Ala-D-Ala)-diphospho-undecaprenol + UDP-N-acetyl-alpha-D-glucosamine <=> Undecaprenyl-diphospho-N-acetylmuramoyl-(N-acetylglucosamine)-L-alanyl-gamma-D-glutamyl-L-lysyl-D-alanyl-D-alanine + UDP (R05662, EC 2.4.1.227). Catalysed by UDP-N-acetylglucosamine--N-acetylmuramyl-(pentapeptide) pyrophosphoryl-undecaprenol N-acetylglucosamine transferase: murG (SNE_A17250).
UDP-N-acetylmuramoyl-L-alanyl-D-glutamate => UDP-N-acetylmuramoyl-L-alanyl-gamma-D-glutamyl-meso-2,6-diaminopimelate. ATP + UDP-N-acetylmuramoyl-L-alanyl-D-glutamate + meso-2,6-Diaminoheptanedioate <=> ADP + Orthophosphate + UDP-N-acetylmuramoyl-L-alanyl-gamma-D-glutamyl-meso-2,6-diaminopimelate (R02788, EC 6.3.2.13). Catalysed by UDP-N-acetylmuramoyl-L-alanyl-D-glutamate--2,6-diaminopimelate ligase: murE (SNE_A04990).
UDP-N-acetylmuramoyl-L-alanyl-gamma-D-glutamyl-meso-2,6-diaminopimelate + D-Alanyl-D-alanine => UDP-N-acetylmuramoyl-L-alanyl-D-glutamyl-6-carboxy-L-lysyl-D-alanyl-D-alanine. ATP + UDP-N-acetylmuramoyl-L-alanyl-gamma-D-glutamyl-meso-2,6-diaminopimelate + D-Alanyl-D-alanine <=> ADP + Orthophosphate + UDP-N-acetylmuramoyl-L-alanyl-D-glutamyl-6-carboxy-L-lysyl-D-alanyl-D-alanine (R04617, EC 6.3.2.10). Catalysed by UDP-N-acetylmuramoyl-tripeptide--D-alanyl-D-alanine ligase: murF.
UDP-N-acetylmuramoyl-L-alanyl-D-glutamyl-6-carboxy-L-lysyl-D-alanyl-D-alanine + di-trans,poly-cis-Undecaprenyl phosphate => Undecaprenyl-diphospho-N-acetylmuramoyl-L-alanyl-D-glutamyl-meso-2,6-diaminopimeloyl-D-alanyl-D-alanine. UDP-N-acetylmuramoyl-L-alanyl-D-glutamyl-6-carboxy-L-lysyl-D-alanyl-D-alanine + di-trans,poly-cis-Undecaprenyl phosphate <=> UMP + Undecaprenyl-diphospho-N-acetylmuramoyl-L-alanyl-D-glutamyl-meso-2,6-diaminopimeloyl-D-alanyl-D-alanine (R05630, EC 2.7.8.13). Catalysed by phospho-N-acetylmuramoyl-pentapeptide-transferase: mraY.
Undecaprenyl-diphospho-N-acetylmuramoyl-L-alanyl-D-glutamyl-meso-2,6-diaminopimeloyl-D-alanyl-D-alanine => Undecaprenyl-diphospho-N-acetylmuramoyl-(N-acetylglucosamine)-L-alanyl-D-glutamyl-meso-2,6-diaminopimeloyl-D-alanyl-D-alanine. Undecaprenyl-diphospho-N-acetylmuramoyl-L-alanyl-D-glutamyl-meso-2,6-diaminopimeloyl-D-alanyl-D-alanine + UDP-N-acetyl-alpha-D-glucosamine <=> Undecaprenyl-diphospho-N-acetylmuramoyl-(N-acetylglucosamine)-L-alanyl-D-glutamyl-meso-2,6-diaminopimeloyl-D-alanyl-D-alanine + UDP (R05032, EC 2.4.1.227). Catalysed by UDP-N-acetylglucosamine--N-acetylmuramyl-(pentapeptide) pyrophosphoryl-undecaprenol N-acetylglucosamine transferase: murG.
UDP-N-acetyl-3-(1-carboxyvinyl)-D-glucosamine => UDP-N-acetylmuramate. UDP-N-acetylmuramate + NADP+ <=> UDP-N-acetyl-3-(1-carboxyvinyl)-D-glucosamine + NADPH + H+ (R03192, EC 1.3.1.98). Catalysed by UDP-N-acetylmuramate dehydrogenase: murB.
D-Alanine <=> D-Alanyl-D-alanine. ATP + 2 D-Alanine <=> ADP + Orthophosphate + D-Alanyl-D-alanine (R01150, EC 6.3.2.4). Catalysed by D-alanine-D-alanine ligase: ddl (SNE_A10440).
trans,trans-Farnesyl diphosphate => di-trans,poly-cis-Undecaprenyl diphosphate. trans,trans-Farnesyl diphosphate + 8 Isopentenyl diphosphate <=> di-trans,poly-cis-Undecaprenyl diphosphate + 8 Diphosphate (R06447, EC 2.5.1.31). Catalysed by undecaprenyl diphosphate synthase: uppS (SNE_A21760).

Other genes on the map
spoVE (SNE_A17260): Stage V sporulation protein E [K03588; EC 2.4.99.28]
rodA (SNE_A03170): putative cell shape (Rod)-determining protein [K05837; EC 2.4.99.28]
pbp2 (SNE_A04980): putative penicillin-binding protein 2 (Transglycolase/transpeptidase) [K03587; EC 3.4.16.4]
dac (SNE_A21500): putative serine-type D-Ala-D-Ala carboxypeptidase (Penicillin binding protein) [K07258; EC 3.4.16.4]
dacC (SNE_A23600): D-alanyl-D-alanine carboxypeptidase dacC [K07259; EC 3.4.16.4, 3.4.21.-]

This pathway is Peptidoglycan biosynthesis - Simkania negevensis.
KEGG pathway sng00550
Class: Metabolism > Glycan biosynthesis and metabolism
